Organism: Cylindrospermopsis curvispora GIHE-G1. Proteins placed by automatic annotation (unreviewed entries).

Member: dTDP-4-dehydrorhamnose 3,5-epimerase (EC 5.1.3.13). Genes: rfbC (IAR63_00250, A0A7H0F0Q2), rfbC (IAR63_05510, A0A7H0F374)
  dTDP-4-dehydro-6-deoxy-alpha-D-glucose = dTDP-4-dehydro-beta-L-rhamnose [RHEA:16969]
Other members. Genes: rfbD (IAR63_05515, A0A7H0F375)

Pathway: dTDP-L-rhamnose biosynthesis (carbohydrate biosynthesis) in Cylindrospermopsis curvispora GIHE-G1.
